One subsystem of EMBL GEMs Desulfovibrio zosterae DSM 11974, a genome-scale metabolic model of Desulfovibrio zosterae DSM 11974: 4 reactions and 4 genes.
The model file names no subsystems; reactions are grouped by the subsystem or pathway that their identifiers have in BiGG, VMH, KEGG or MetaCyc, so a group may be only a fragment of its pathway.

1. Adenylate kinase (Inorganic triphosphate), EC 2.7.4.3
   AMP + Inorganic triphosphate ⇌ ADP + Diphosphate  (cytosol)
   Genes: WP_027722726.1

2. CMP deaminase, EC 3.5.4.12
   CMP + H+ + H2O → Ammonium + UMP  (cytosol)
   Genes: WP_027723164.1

3. CTP synthase  NH3, EC 6.3.4.2
   ATP + Ammonium + UTP → ADP + CTP + 2 H+ + Phosphate  (cytosol)
   Genes: WP_027721913.1

4. 5-Methylcytosine aminohydrolase, EC 3.5.4.1
   H+ + H2O + 5-Methylcytosine ⇌ Ammonium + Thymine  (cytosol)
   Genes: WP_051249716.1

Genes: WP_027722726.1, WP_027723164.1, WP_027721913.1, WP_051249716.1

Subsystem: Nucleotide Metabolism